5-phospho-alpha-D-ribose 1-diphosphate biosynthesis in Litoreibacter meonggei

Class: Metabolic intermediate biosynthesis. Proteins placed by automatic annotation (unreviewed entries).

Sub-pathway: 5-phospho-alpha-D-ribose 1-diphosphate from D-ribose 5-phosphate (route I)
Step 1 of 1: ribose-phosphate diphosphokinase (EC 2.7.6.1). Genes: prs (BCF46_0852, A0A497X5U6)
  D-ribose 5-phosphate + ATP = 5-phospho-alpha-D-ribose 1-diphosphate + AMP + H(+) [RHEA:15609]

Not placed at a step:
Member: phosphopentomutase (EC 5.4.2.7). Genes: deoB (BCF46_1444, A0A497X1U6)
  alpha-D-ribose 1-phosphate = D-ribose 5-phosphate [RHEA:18793]
  2-deoxy-alpha-D-ribose 1-phosphate = 2-deoxy-D-ribose 5-phosphate [RHEA:27658]
